Pathway: Oxidative phosphorylation - Pantoea ananatis PA13
KEGG pathway paq00190
Organism: Pantoea ananatis PA13 (Prokaryotes > Bacteria > Enterobacteria > Pantoea)
Genes are placed on KEGG's reference pathway by orthology. The organism may not use every step.
Class: Metabolism > Energy metabolism

Reactions:
- Succinate + Quinone => Fumarate + Hydroquinone. Quinone + Succinate <=> Hydroquinone + Fumarate (R02164, EC 1.3.5.1). Catalysed by succinate dehydrogenase flavoprotein subunit: PAGR_g2986; succinate dehydrogenase iron-sulfur subunit: PAGR_g2985; succinate dehydrogenase cytochrome b subunit: PAGR_g2988; succinate dehydrogenase membrane anchor subunit: PAGR_g2987.
- Ubiquinone + NADH + H+ => Ubiquinol + NAD+. Ubiquinone + NADH + H+ + 4 H+ <=> Ubiquinol + NAD+ + 4 H+ (R11945, EC 7.1.1.2). Catalysed by NADH-quinone oxidoreductase subunit E: PAGR_g1395; NADH-quinone oxidoreductase subunit F: PAGR_g1396; NADH-quinone oxidoreductase subunit G: PAGR_g1397; NADH-quinone oxidoreductase subunit H: PAGR_g1398; NADH-quinone oxidoreductase subunit I: PAGR_g1399; NADH-quinone oxidoreductase subunit J: PAGR_g1400; NADH-quinone oxidoreductase subunit K: PAGR_g1401; NADH-quinone oxidoreductase subunit L: PAGR_g1402; NADH-quinone oxidoreductase subunit M: PAGR_g1403; NADH-quinone oxidoreductase subunit N: PAGR_g1404; NADH-quinone oxidoreductase subunit C/D: PAGR_g1394.

Other genes on the map:
- PAGR_g1392: NADH-quinone oxidoreductase chain
- PAGR_g1393: NADH-quinone oxidoreductase chain
- PAGR_g2647: NADH dehydrogenase Ndh [K03885; EC 1.6.5.9]
- PAGR_g3219: protoheme IX farnesyltransferase CyoE [K02257; EC 2.5.1.141]
- PAGR_g3218: cytochrome o ubiquinol oxidase subunit IV CyoD [K02300]
- PAGR_g3217: cytochrome o ubiquinol oxidase subunit III CyoC [K02299]
- PAGR_g3216: cytochrome o ubiquinol oxidase subunit I CyoB [K02298; EC 7.1.1.3]
- PAGR_g3215: cytochrome o ubiquinol oxidase subunit II CyoA [K02297; EC 7.1.1.3]
- PAGR_g0837: cytochrome d ubiquinol oxidase subunit I CydA [K00425; EC 7.1.1.7]
- PAGR_g2980: cytochrome d ubiquinol oxidase subunit I CydA [K00425; EC 7.1.1.7]
- PAGR_g0838: cytochrome d ubiquinol oxidase subunit II CydB [K00426; EC 7.1.1.7]
- PAGR_g2979: cytochrome d ubiquinol oxidase subunit II CydB [K00426; EC 7.1.1.7]
- PAGR_g2978: cyd operon protein YbgT [K00424; EC 7.1.1.7]
- PAGR_g0065: ATP synthase alpha chain AtpA [K02111; EC 7.1.2.2, 7.2.2.1]
- PAGR_g0063: ATP synthase beta chain AtpD [K02112; EC 7.1.2.2, 7.2.2.1]
- PAGR_g0064: ATP synthase gamma chain AtpG [K02115]
- PAGR_g0066: ATP synthase delta chain AtpH [K02113]
- PAGR_g0062: ATP synthase epsilon chain AtpC [K02114]
- PAGR_g0069: ATP synthase a chain AtpB [K02108]
- PAGR_g0067: ATP synthase
- PAGR_g0068: ATP synthase

Modules complete in this genome:
- Cytochrome bd ubiquinol oxidase (M00153)
- NADH:quinone oxidoreductase, prokaryotes (M00144)
- Succinate dehydrogenase, prokaryotes (M00149)
- Cytochrome o ubiquinol oxidase (M00417)
- F-type ATPase, prokaryotes and chloroplasts (M00157)
